Organism: Naumannella cuiyingiana. Proteins placed by automatic annotation (unreviewed entries).

Sub-pathway: 5-oxo-4,5-dihydro-2-furylacetate from catechol
Step 3 of 3: muconolactone Delta-isomerase (EC 5.3.3.4). Genes: GGQ54_002353 (A0A7Z0ILP2)
  (S)-muconolactone = (4,5-dihydro-5-oxofuran-2-yl)-acetate [RHEA:12348]

Pathway: beta-ketoadipate pathway (aromatic compound metabolism) in Naumannella cuiyingiana.
